Starch and sucrose metabolism in Ixodes scapularis
Subsystem of Path2Models BMID000000141929, a genome-scale metabolic model of Ixodes scapularis. It holds 18 reactions and 17 genes.
The model assigns no subsystems; reactions are grouped by the KEGG pathway of their KEGG reaction, so a group may be only a fragment of its pathway. Arrows are two-way because the pipeline did not curate directions.

1. alpha-D-Glucose 6-phosphate ketol-isomerase, EC 5.3.1.9
   beta-D-fructofuranose 6-phosphate(2-) <=> alpha-D-glucose 6-phosphate(2-)  (intracellular)
   Genes: IscW_ISCW014868
   KEGG R02740

2. alpha-D-Glucose 1-phosphate 1,6-phosphomutase, EC 5.4.2.10, 5.4.2.2, 5.4.2.5, 5.4.2.6, 5.4.2.8
   alpha-D-glucose 6-phosphate(2-) <=> alpha-D-glucose 1-phosphate(2-)  (intracellular)
   Genes: IscW_ISCW021522
   KEGG R00959

3. UTP:alpha-D-glucose-1-phosphate uridylyltransferase, EC 2.7.7.9
   H(+) + diphosphate(3-) + UDP-D-glucose(2-) <=> H(+) + UTP (3-) + alpha-D-glucose 1-phosphate(2-)  (intracellular)
   Genes: IscW_ISCW020596
   KEGG R00289

4. UDP-glucose glucophosphohydrolase, EC 3.6.1.45, 3.6.1.8, 3.6.1.9
   H2O + UDP-D-glucose(2-) <=> 2 H(+) + UMP(2-) + alpha-D-glucose 1-phosphate(2-)  (intracellular)
   Genes: IscW_ISCW013243
   KEGG R00287

5. 1,4-alpha-D-Glucan:orthophosphate alpha-D-glucosyltransferase, EC 2.4.1.1
   linear maltodextrin + alpha-D-glucose 1-phosphate(2-) <=> starch + phosphate  (intracellular)
   Genes: IscW_ISCW000885
   KEGG R02111, R06185

6. Dextrin 6-alpha-D-glucanohydrolase, EC 3.2.1.33
   linear maltodextrin + alpha-D-glucose <=> starch + H2O  (intracellular)
   Genes: IscW_ISCW022516
   KEGG R02109, R06158

7. 1,4-alpha-D-Glucan:1,4-alpha-D-glucan 6-alpha-D-(1,4-alpha-D-glucano)-transferase, EC 2.4.1.18
   linear maltodextrin <=> starch  (intracellular)
   Genes: IscW_ISCW003434
   KEGG R02110, R06186

8. 1,4-alpha-D-Glucan glucanohydrolase, EC 3.2.1.1
   starch <=> starch + H2O  (intracellular)
   Genes: IscW_ISCW006372
   KEGG R02108, R06209

9. ATP:alpha-D-glucose 6-phosphotransferase, EC 2.7.1.1, 2.7.1.2
   H(+) + alpha-D-glucose 6-phosphate(2-) + ADP <=> ATP + alpha-D-glucose  (intracellular)
   Genes: IscW_ISCW012387 or IscW_ISCW017459 or IscW_ISCW023752
   KEGG R01786

10. alpha-D-Glucose 6-phosphate phosphohydrolase, EC 3.1.3.9
   H2O + alpha-D-glucose 6-phosphate(2-) <=> phosphate + alpha-D-glucose  (intracellular)
   Genes: IscW_ISCW017459 or IscW_ISCW012387 or IscW_ISCW023752
   KEGG R01788

11. sucrose alpha-glucohydrolase, EC 3.2.1.20, 3.2.1.21, 3.2.1.22, 3.2.1.26, 3.2.1.48
   sucrose + H2O <=> beta-D-fructofuranose + alpha-D-glucose  (intracellular)
   Genes: IscW_ISCW011416
   KEGG R00802, R06088

12. maltose glucohydrolase, EC 3.2.1.20
   maltose + H2O <=> 2 alpha-D-glucose  (intracellular)
   Genes: IscW_ISCW011416 or IscW_ISCW022516
   KEGG R00028, R06084

13. ATP:D-fructose 6-phosphotransferase, EC 2.7.1.1, 2.7.1.4
   H(+) + ADP + beta-D-fructofuranose 6-phosphate(2-) <=> beta-D-fructofuranose + ATP  (intracellular)
   Genes: IscW_ISCW012387
   KEGG R00760, R00867

14. beta-D-glucuronoside glucuronosohydrolase, EC 3.2.1.31
   acceptor beta-D-glucuronoside + H2O <=> D-glucopyranuronate + a primary alcohol  (intracellular)
   Genes: IscW_ISCW004513 or IscW_ISCW013666
   KEGG R01478

15. 1,4-alpha-D-Glucan:1,4-alpha-D-glucan 4-alpha-D-glycosyltransferase, EC 2.4.1.25
   maltose <=> D-glucopyranose + linear maltodextrin  (intracellular)
   Genes: IscW_ISCW022516 or IscW_ISCW011416
   KEGG R05196, R06069

16. UDP-glucose:glycogen 4-alpha-D-glucosyltransferase, EC 2.4.1.11
   UDP + linear maltodextrin <=> UDP-D-glucose(2-) + linear maltodextrin  (intracellular)
   Genes: IscW_ISCW006570
   KEGG R00292, R06051

17. UDP-glucose:NAD+ 6-oxidoreductase, EC 1.1.1.22
   H2O + UDP-D-glucose(2-) + 2 NAD(+) <=> 3 H(+) + 2 NADH(2-) + UDP-alpha-D-glucuronate(3-)  (intracellular)
   Genes: IscW_ISCW009911
   KEGG R00286

18. UDP-D-glucuronate carboxy-lyase (UDP-D-xylose-forming), EC 4.1.1.35
   H(+) + UDP-alpha-D-glucuronate(3-) <=> CO(2) + UDP-alpha-D-xylose  (intracellular)
   Genes: IscW_ISCW000441
   KEGG R01384

Genes: IscW_ISCW014868, IscW_ISCW021522, IscW_ISCW012387, IscW_ISCW017459, IscW_ISCW023752, IscW_ISCW004513, IscW_ISCW013666, IscW_ISCW020596, IscW_ISCW009911, IscW_ISCW011416, IscW_ISCW000441, IscW_ISCW013243, IscW_ISCW006570, IscW_ISCW022516, IscW_ISCW003434, IscW_ISCW006372, IscW_ISCW000885